Phospholipid metabolism in Pseudoalteromonas piratica

Class: Lipid metabolism. Proteins placed by automatic annotation (unreviewed entries).

Member: acyl phosphate:glycerol-3-phosphate acyltransferase (EC 2.3.1.275). Genes: plsY (OM33_05675, A0A0A7EF51)
  an acyl phosphate + sn-glycerol 3-phosphate = a 1-acyl-sn-glycero-3-phosphate + phosphate [RHEA:34075]
